# DNA damage response > homologous recombination repair (HR) > Smc5-Smc6 complex > NSE5-NSE6 subcomplex

Organism: Malus domestica
Source: MapMan bin assignment (PLAZA 5.0)

DNA damage response > homologous recombination repair (HR) > Smc5-Smc6 complex > NSE5-NSE6 subcomplex > component NSE5 (1):
- MD11G1147300

DNA damage response > homologous recombination repair (HR) > Smc5-Smc6 complex > NSE5-NSE6 subcomplex > component NSE6/SNI1 (3):
MD05G1306600, MD10G1285700, MD10G1285800

Identifier: 14.3.6.3
Parent bin: DNA damage response > homologous recombination repair (HR) > Smc5-Smc6 complex
Child terms with annotated genes: DNA damage response > homologous recombination repair (HR) > Smc5-Smc6 complex > NSE5-NSE6 subcomplex > component NSE5 (1); DNA damage response > homologous recombination repair (HR) > Smc5-Smc6 complex > NSE5-NSE6 subcomplex > component NSE6/SNI1 (3)
